External stimuli response > virus
Dioscorea dumetorum, MapMan bin assignment (PLAZA 5.0)

Identifier: 26.11
Parent bin: External stimuli response
Child terms with annotated genes: External stimuli response > virus > virus movement (9); External stimuli response > virus > tobamovirus multiplication (7); External stimuli response > virus > virus infection (6)

External stimuli response > virus > virus movement (9):
DDU007G0005, DDU102G0268, DDU135G0006, DDU172G0002, DDU407G0613, DDU453G0031, DDU550G0438, DDU613G0645, DDU914G0020

External stimuli response > virus > tobamovirus multiplication (7):
- DDU801G0027
- DDU274G0186
- DDU273G0246
- DDU102G0286
- DDU405G0023
- DDU550G0863
- DDU273G0115

External stimuli response > virus > virus infection (6):
DDU801G0176 DDU584G0015 DDU002G0478 DDU689G0077 DDU260G0007 DDU780G0007
